Organism: Citrifermentans bremense. Proteins placed by automatic annotation (unreviewed entries).

Sub-pathway: AMP from ADP
Step 1 of 1: adenylate kinase (EC 2.7.4.3). Genes: adk (GEOBRER4_n3325, A0A6S6M9L0)
  AMP + ATP = 2 ADP [RHEA:12973]

Sub-pathway: AMP from adenine
Step 1 of 1: adenine phosphoribosyltransferase (EC 2.4.2.7). Genes: apt (GEOBRER4_n1641, A0A6S6M4F8)
  AMP + diphosphate = 5-phospho-alpha-D-ribose 1-diphosphate + adenine [RHEA:16609]

Pathway: AMP biosynthesis via salvage pathway (purine metabolism) in Citrifermentans bremense.
